MapMan bin: Protein translocation > nucleus > nucleocytoplasmic transport > nuclear pore complex (NPC) > central subcomplex > nucleoporin (NUP35)
Species: Vaccinium macrocarpon
Database: MapMan bin assignment (PLAZA 5.0)
Identifier: 23.5.1.1.6.5
Parent bin: Protein translocation > nucleus > nucleocytoplasmic transport > nuclear pore complex (NPC) > central subcomplex

Genes assigned to this bin (1):
- vmacro18867
